EMBL GEMs Geobacter bemidjiensis Bem: Lysine metabolism
Organism: Geobacter bemidjiensis Bem
5 reactions and 2 genes.
The model file names no subsystems; reactions are grouped by the subsystem or pathway that their identifiers have in BiGG, VMH, KEGG or MetaCyc, so a group may be only a fragment of its pathway.

- L-Lysine + O2 → CO2 + H+ + H2O + 5-Aminopentanamide in the cytosol. Lysine oxygenase (EC 1.13.12.2), no gene assigned.
- H2O + 5-Aminopentanamide → 5-Aminopentanoate + Ammonia in the cytosol. APENTAMAH (EC 3.5.1.30), no gene assigned.
- 2-Oxoglutarate + 5-Aminopentanoate ⇌ L-Glutamate + 5-Oxopentanoate in the cytosol. 5-aminopentanoate:2-oxoglutarate aminotransferase (EC 2.6.1.48), no gene assigned.
- H2O + NAD+ + 5-Oxopentanoate → 2 H+ + NADH + Glutarate in the cytosol. Glutarate-semialdehyde:NAD+ oxidoreductase (EC 1.2.1.20), encoded by WP_012529723.1 or WP_012531169.1.
- ATP + CoA + Glutarate → ADP + Phosphate + Glutaryl-CoA in the cytosol. Glutaryl-CoA synthetase (EC 6.2.1.6), no gene assigned.

Genes: WP_012529723.1, WP_012531169.1